Glycerolipid metabolism in Faecalicatena fissicatena KCTC 15010
Subsystem of EMBL GEMs Faecalicatena fissicatena KCTC 15010, a genome-scale metabolic model of Faecalicatena fissicatena KCTC 15010. It holds 3 reactions and 5 genes.
The model file names no subsystems; reactions are grouped by the subsystem or pathway that their identifiers have in BiGG, VMH, KEGG or MetaCyc, so a group may be only a fragment of its pathway.

- D-Glyceraldehyde + H+ + Nicotinamide adenine dinucleotide phosphate - reduced → Glycerol + Nicotinamide adenine dinucleotide phosphate in the cytosol. Alcohol dehydrogenase  glycerol  NADP (EC 1.1.1.72), encoded by WP_047772761.1 or WP_047773873.1.
- ATP + Dihydroxyacetone → ADP + Dihydroxyacetone phosphate + H+ in the cytosol. Dihydroxyacetone kinase (EC 2.7.1.29), encoded by WP_009004765.1 or WP_084727909.1.
- D-Glyceraldehyde + H2O + Nicotinamide adenine dinucleotide → (R)-Glycerate + 2 H+ + Nicotinamide adenine dinucleotide - reduced in the cytosol. D-Glyceraldehyde dehydrogenase (EC 1.2.1.3), encoded by WP_009005646.1.